A KEGG organism pathway
Organism: Rhizobiales bacterium NRL2 (Prokaryotes > Bacteria > Alphaproteobacteria > unclassified Rhizobiales)
Derived from the reference map by orthology, which does not show that the pathway is active here.

[Genes]
TEF_02345: DNA mismatch repair protein MutS [K03555]
TEF_13690: DNA mismatch repair protein MutL [K03572]
TEF_02570: hypothetical protein [K03657; EC 5.6.2.4]
TEF_20640: exodeoxyribonuclease VII large subunit [K03601; EC 3.1.11.6]
TEF_07185: exodeoxyribonuclease VII small subunit [K03602; EC 3.1.11.6]
TEF_12360: single-stranded-DNA-specific exonuclease RecJ [K07462; EC 3.1.-.-]
TEF_20940: single-stranded DNA-binding protein [K03111]
TEF_10960: DNA polymerase III subunit alpha [K02337; EC 2.7.7.7]
TEF_05250: DNA polymerase III subunit beta [K02338; EC 2.7.7.7]
TEF_19495: hypothetical protein [K02343; EC 2.7.7.7]
TEF_01185: DNA polymerase III subunit delta [K02340; EC 2.7.7.7]
TEF_12195: hypothetical protein [K02341; EC 2.7.7.7]
TEF_18860: hypothetical protein [K02342; EC 2.7.7.7]
TEF_05345: hypothetical protein [K02342; EC 2.7.7.7]
TEF_01025: DNA polymerase III subunit epsilon [K02342; EC 2.7.7.7]
TEF_19065: DNA polymerase III subunit chi [K02339; EC 2.7.7.7]
TEF_06010: DNA ligase (NAD(+)) LigA [K01972; EC 6.5.1.2]
TEF_00190: DNA methyltransferase [K06223; EC 2.1.1.72]

The pathway described above: Mismatch repair - Rhizobiales bacterium NRL2
KEGG pathway rbm03430
Class: Genetic Information Processing > Replication and repair
